# Lipid metabolism > glycerolipid biosynthesis > phosphatidylethanolamine > extramitochondrial phosphatidylserine decarboxylation pathway

Organism: Daucus carota
Source: MapMan bin assignment (PLAZA 5.0)

Lipid metabolism > glycerolipid biosynthesis > phosphatidylethanolamine > extramitochondrial phosphatidylserine decarboxylation pathway > phosphatidylserine decarboxylase (1):
DCAR_001444

Identifier: 5.2.4.2
Parent bin: Lipid metabolism > glycerolipid biosynthesis > phosphatidylethanolamine
Child terms with annotated genes: Lipid metabolism > glycerolipid biosynthesis > phosphatidylethanolamine > extramitochondrial phosphatidylserine decarboxylation pathway > phosphatidylserine decarboxylase (1)
